Organism: Pomacea canaliculata. Proteins placed by automatic annotation (unreviewed entries).

Member: 2-methoxy-6-polyprenyl-1,4-benzoquinol methylase (EC 2.1.1.201). Genes: C0Q70_06828 (A0A2T7PDB5)
  a 2-methoxy-6-(all-trans-polyprenyl)benzene-1,4-diol + S-adenosyl-L-methionine = a 5-methoxy-2-methyl-3-(all-trans-polyprenyl)benzene-1,4-diol + S-adenosyl-L-homocysteine + H(+) [RHEA:28286]
Member: 3-demethylubiquinol 3-O-methyltransferase (EC 2.1.1.64); polyprenyldihydroxybenzoate methyltransferase (EC 2.1.1.114). Genes: C0Q70_10748 (A0A2T7P434)
  a 3-demethylubiquinol + S-adenosyl-L-methionine = a ubiquinol + S-adenosyl-L-homocysteine + H(+) [RHEA:44380]
  a 3-demethylubiquinone + S-adenosyl-L-methionine = a ubiquinone + S-adenosyl-L-homocysteine [RHEA:81215]
  a 3,4-dihydroxy-5-(all-trans-polyprenyl)benzoate + S-adenosyl-L-methionine = a 4-hydroxy-3-methoxy-5-(all-trans-polyprenyl)benzoate + S-adenosyl-L-homocysteine + H(+) [RHEA:44452]
Member: 4-hydroxybenzoate polyprenyltransferase (EC 2.5.1.39). Genes: C0Q70_15444 (A0A2T7NUU4)
  an all-trans-polyprenyl diphosphate + 4-hydroxybenzoate = a 4-hydroxy-3-(all-trans-polyprenyl)benzoate + diphosphate [RHEA:44504]
  all-trans-decaprenyl diphosphate + 4-hydroxybenzoate = 4-hydroxy-3-(all-trans-decaprenyl)benzoate + diphosphate [RHEA:44564]
  all-trans-nonaprenyl diphosphate + 4-hydroxybenzoate = 4-hydroxy-3-(all-trans-nonaprenyl)benzoate + diphosphate [RHEA:17709]
Member: 3-demethoxyubiquinol 3-hydroxylase (EC 1.14.99.60). Genes: C0Q70_02041 (A0A2T7Q160)
  a 5-methoxy-2-methyl-3-(all-trans-polyprenyl)benzene-1,4-diol + AH2 + O2 = a 3-demethylubiquinol + A + H2O [RHEA:50908]
Member: 2-methoxy-6-polyprenylphenol 4-hydroxylase (EC 1.14.15.46); 4-hydroxy-3-polyprenylbenzoate 5-hydroxylase (EC 1.14.15.45). Genes: C0Q70_14469 (A0A2T7P052)
  a 2-methoxy-6-(all-trans-polyprenyl)phenol + 2 reduced [2Fe-2S]-[ferredoxin] + O2 + 2 H(+) = a 2-methoxy-6-(all-trans-polyprenyl)benzene-1,4-diol + 2 oxidized [2Fe-2S]-[ferredoxin] + H2O [RHEA:81183]
  a 4-hydroxy-3-(all-trans-polyprenyl)benzoate + 2 reduced [2Fe-2S]-[ferredoxin] + O2 + 2 H(+) = a 3,4-dihydroxy-5-(all-trans-polyprenyl)benzoate + 2 oxidized [2Fe-2S]-[ferredoxin] + H2O [RHEA:81195]
Other members. Genes: C0Q70_18825 (A0A2T7NHL2)

Pathway: ubiquinone biosynthesis (cofactor biosynthesis) in Pomacea canaliculata.
